Organism: Oryza sativa ssp. japonica
Source: MapMan bin assignment (PLAZA 5.0)

Genes assigned to this bin (1):
- LOC4352436 (riboflavin synthase)

MapMan bin: Coenzyme metabolism > FMN/FAD biosynthesis > riboflavin synthase (RibC)
Identifier: 7.10.8
Parent bin: Coenzyme metabolism > FMN/FAD biosynthesis
